Carotenoid biosynthesis - Rhodococcus jostii
KEGG pathway rha00906
Organism: Rhodococcus jostii (Prokaryotes > Bacteria > Actinomycetota > Rhodococcus)
Projected from a reference pathway through KEGG orthologs, so not all of it need apply to this organism.
Class: Metabolism > Metabolism of terpenoids and polyketides

[Lycopene biosynthesis, geranylgeranyl-PP => lycopene (module M00097, complete in this genome)]
1. Geranylgeranyl diphosphate => Prephytoene diphosphate. 2 Geranylgeranyl diphosphate <=> Diphosphate + Prephytoene diphosphate (R02065, EC 2.5.1.32). Catalysed by 15-cis-phytoene synthase: RHA1_ro01109.
2. Prephytoene diphosphate => 15-cis-Phytoene. Prephytoene diphosphate <=> Diphosphate + 15-cis-Phytoene (R04218, EC 2.5.1.32). Catalysed by 15-cis-phytoene synthase: RHA1_ro01109.
3. 15-cis-Phytoene => 15,9'-dicis-Phytofluene. Reaction R09653. No gene is listed for this step.
4. 15,9'-dicis-Phytofluene => 9,15,9'-tricis-zeta-Carotene. Reaction R09654. No gene is listed for this step.
5. 9,15,9'-tricis-zeta-Carotene => 9,9'-dicis-zeta-Carotene. Reaction R09655. No gene is listed for this step.
6. 9,9'-dicis-zeta-Carotene => 7,9,9'-tricis-Neurosporene. Reaction R09656. No gene is listed for this step.
7. 7,9,9'-tricis-Neurosporene => 7,9,7',9'-tetracis-Lycopene. Reaction R09658. No gene is listed for this step.
8. 7,9,7',9'-tetracis-Lycopene => Lycopene. Reaction R07512. No gene is listed for this step.
9. From the product of step 2: 15-cis-Phytoene => all-trans-Phytofluene. 15-cis-Phytoene + Acceptor <=> all-trans-Phytofluene + Reduced acceptor (R09692, EC 1.3.99.28, 1.3.99.29, 1.3.99.31). Catalysed by phytoene desaturase: RHA1_ro01107.
10. all-trans-Phytofluene => all-trans-zeta-Carotene. all-trans-Phytofluene + Acceptor <=> all-trans-zeta-Carotene + Reduced acceptor (R04787, EC 1.3.99.28, 1.3.99.29, 1.3.99.31). Catalysed by phytoene desaturase: RHA1_ro01107.
11. all-trans-zeta-Carotene => all-trans-Neurosporene. all-trans-zeta-Carotene + Reduced acceptor + Oxygen <=> all-trans-Neurosporene + 2 H2O + Acceptor (R04798, EC 1.3.99.26, 1.3.99.28, 1.3.99.31). Catalysed by phytoene desaturase: RHA1_ro01107.
12. all-trans-Neurosporene => Lycopene. all-trans-Neurosporene + Reduced acceptor + Oxygen <=> Lycopene + Acceptor + 2 H2O (R04800, EC 1.3.99.26, 1.3.99.31). Catalysed by phytoene desaturase: RHA1_ro01107.

[Zeaxanthin biosynthesis, lycopene => beta-carotene => zeaxanthin (module M01045, partly present)]
1. Lycopene <=> gamma-Carotene (R05341, EC 5.5.1.19). Catalysed by lycopene beta-cyclase: RHA1_ro07203.
2. gamma-Carotene <=> beta-Carotene (R03824, EC 5.5.1.19). Catalysed by lycopene beta-cyclase: RHA1_ro07203.
3. beta-Carotene => beta-Cryptoxanthin. Reaction R07558. No gene is listed for this step.
4. beta-Cryptoxanthin => Zeaxanthin. Reaction R07559. No gene is listed for this step.

[Further reactions]
- delta-Carotene <=> alpha-Carotene (R06962, EC 5.5.1.19). Catalysed by lycopene beta-cyclase: RHA1_ro07203.
- Prephytoene diphosphate => 15-cis-Phytoene. Prephytoene diphosphate <=> all-trans-Phytoene + Diphosphate (R07270, EC 2.5.1.32). Catalysed by 15-cis-phytoene synthase: RHA1_ro01109.
- all-trans-Neurosporene <=> beta-Zeacarotene (R04801, EC 5.5.1.19). Catalysed by lycopene beta-cyclase: RHA1_ro07203.
- beta-Zeacarotene <=> 7,8-Dihydro-beta-carotene (R07856, EC 5.5.1.19). Catalysed by lycopene beta-cyclase: RHA1_ro07203.

[Modules complete in this genome]
- Lycopene biosynthesis, geranylgeranyl-PP => lycopene (M00097)
